# RNA biosynthesis > transcriptional regulation > GRF-GIF transcription factor complex

Organism: Solanum lycopersicum
Source: MapMan bin assignment (MapMan store resource 539)

RNA biosynthesis > transcriptional regulation > GRF-GIF transcription factor complex > component GRF (12):
Solyc03g082430 LOC101268132 LOC101245679 LOC101261864 Solyc08g075950 LOC101252681 LOC101249846 Solyc02g092070 LOC101263989 Solyc08g079800 LOC104649060 Solyc07g041640

RNA biosynthesis > transcriptional regulation > GRF-GIF transcription factor complex > cofactor component GIF (4):
LOC101246804 LOC101251372 LOC101267451 Solyc11g006230

Identifier: 15.5.50
Parent bin: RNA biosynthesis > transcriptional regulation
Child terms with annotated genes: RNA biosynthesis > transcriptional regulation > GRF-GIF transcription factor complex > component GRF (12); RNA biosynthesis > transcriptional regulation > GRF-GIF transcription factor complex > cofactor component GIF (4)
